# Biosynthesis of unsaturated fatty acids - Pseudolysobacter antarcticus
KEGG pathway xbc01040
Organism: Pseudolysobacter antarcticus (Prokaryotes > Bacteria > other Gammaproteobacteria > Pseudolysobacter)
Derived from the reference map by orthology, which does not show that the pathway is active here.
Only part of this genome's gene assignments is listed here.
Class: Metabolism > Lipid metabolism

Reactions:
  Palmitoyl-CoA => Hexadecanoic acid. Palmitoyl-CoA + H2O <=> CoA + Hexadecanoic acid (R01274, EC 3.1.2.2, 3.1.2.20, 3.1.2.-). Catalysed by acyl-CoA thioesterase I: ELE36_15865; acyl-CoA thioesterase II: tesB (ELE36_06805).
  Stearoyl-CoA => Oleoyl-CoA. Stearoyl-CoA + 2 Ferrocytochrome b5 + Oxygen + 2 H+ <=> Oleoyl-CoA + 2 Ferricytochrome b5 + 2 H2O (R02222, EC 1.14.19.1). Catalysed by stearoyl-CoA desaturase (Delta-9 desaturase): ELE36_05415, ELE36_18840.
  Palmitoyl-CoA => Palmitoleoyl-CoA. Palmitoyl-CoA + 2 Ferrocytochrome b5 + Oxygen + 2 H+ <=> Palmitoleoyl-CoA + 2 Ferricytochrome b5 + 2 H2O (R12173, EC 1.14.19.1). Catalysed by stearoyl-CoA desaturase (Delta-9 desaturase): ELE36_05415, ELE36_18840.
